Pyridoxine 5'-phosphate biosynthesis in Gordonia alkanivorans CGMCC 6845

Class: Cofactor biosynthesis. Proteins placed by automatic annotation (unreviewed entries).

Sub-pathway: pyridoxine 5'-phosphate from D-erythrose 4-phosphate
Step 3 of 5: phosphoserine transaminase (EC 2.6.1.52). Genes: serC (V525_07465, W9DFG1)
  O-phospho-L-serine + 2-oxoglutarate = 3-phosphooxypyruvate + L-glutamate [RHEA:14329]
  4-(phosphooxy)-L-threonine + 2-oxoglutarate = (R)-3-hydroxy-2-oxo-4-phosphooxybutanoate + L-glutamate [RHEA:16573]
